L-leucine degradation in Arabis alpina

Class: Amino-acid degradation. Proteins placed by automatic annotation (unreviewed entries).

Sub-pathway: (S)-3-hydroxy-3-methylglutaryl-CoA from 3-isovaleryl-CoA
Step 2 of 3: methylcrotonoyl-CoA carboxylase (EC 6.4.1.4). Genes: AALP_Aa7g208600 (A0A087GJH9)
  3-methylbut-2-enoyl-CoA + hydrogencarbonate + ATP = 3-methyl-(2E)-glutaconyl-CoA + ADP + phosphate + H(+) [RHEA:13589]
